Organism: Solanum lycopersicum
Source: MapMan bin assignment (PLAZA 5.0)

Preprophase microtubule organization (21):
- LOC101263666 (protein MOR1)
- Solyc04g007100.4
- LOC101267244 (protein phosphatase 2A subunit A)
- PP2Ac2 (protein phosphatase 2A catalytic subunit)
- TRM3/4 (TONNEAU1 recruiting motif 3/4)
- LOC101260646 (CLIP-associated protein-like)
- LOC101265274 (CLIP-associated protein-like)
- LOC101259540 (serine/threonine-protein phosphatase 2A 65 kDa regulatory subunit A)
- LOC101252761 (protein SABRE-like)
- Solyc04g076540.4
- LOC101244115 (probable serine/threonine-protein phosphatase 2A regulatory subunit B'' subunit TON2)
- LOC101256372 (protein TONNEAU 1a)
- LOC101245881 (serine/threonine-protein phosphatase PP2A-5 catalytic subunit)
- Solyc02g089050.4
- Solyc12g005250.2
- LOC101257003 (serine/threonine-protein phosphatase PP2A catalytic subunit)
- PP2Ac1 (protein phosphatase 2A catalytic subunit)
- LOC101267071 (probable microtubule-binding protein TANGLED)
- LOC101253887 (protein TONNEAU 1a-like)
- LOC101252803 (serine/threonine-protein phosphatase PP2A catalytic subunit)
- LOC101260250 (kinesin-like protein KIN-14N)

Formation (23):
LOC101245189 LOC101252023 Solyc12g098180.3 LOC101244001 Solyc01g091300.3 LOC101256617 LOC101244930 LOC101253216 LOC101252290 LOC101243777 LOC101246142 LOC101244516 LOC101251925 LOC101249033 LOC101263140 LOC101252950 LOC101245471 LOC101258504 Solyc11g069230.3 LOC101258089 LOC101259877 LOC101253746 LOC101259081

Phragmoplast microtubule organization (13):
LOC101055514, LOC101245028, LOC101246993, LOC101247640, LOC101248633, LOC101262861, LOC101263672, LOC101263791, LOC101264472, LOC101264612, Solyc01g057320.3, Solyc03g096890.3, Solyc11g071730.3

Phragmoplast disassembly (16):
Solyc01g098980.4, LOC101245174, LOC101249258, LOC101258313, LOC101261287, MPK2, MAPK5, MKK3, MAPK4, LOC101263097, MAPK7, MAPK6, mek1, LOC101249577, mpka1;1, MPK3

Endoplasmic reticulum (ER) reorganisation (23):
LOC101255422, LOC101251723, LOC101255798, LOC101247654, Solyc06g082740.3, LOC101260015, LOC101253164, LOC101262660, LOC101247935, LOC101259083, LOC101266805, LOC101261167, LOC101255902, Solyc02g030450.3, LOC101244770, LOC101258070, LOC101259405, Solyc04g064810.4, Solyc02g090370.4, LOC101258243, LOC101268798, LOC101244605, LOC101244294

MapMan bin: Cell cycle organisation > cytokinesis
Identifier: 13.4
Parent bin: Cell cycle organisation
Child terms with annotated genes: Cell cycle organisation > cytokinesis > preprophase microtubule organization (21); Cell cycle organisation > cytokinesis > cell-plate formation (23); Cell cycle organisation > cytokinesis > phragmoplast microtubule organization (13); Cell cycle organisation > cytokinesis > phragmoplast disassembly (16); Cell cycle organisation > cytokinesis > endoplasmic reticulum (ER) reorganisation (23)
